Organism: Paralcaligenes ureilyticus. Proteins placed by automatic annotation (unreviewed entries).

Sub-pathway: glutathione from L-cysteine and L-glutamate
Step 1 of 2: glutamate--cysteine ligase (EC 6.3.2.2). Genes: gshA (EDC26_1067, A0A4R3M3X1)
  L-cysteine + L-glutamate + ATP = gamma-L-glutamyl-L-cysteine + ADP + phosphate + H(+) [RHEA:13285]
Step 2 of 2: glutathione synthase (EC 6.3.2.3). Genes: gshB (EDC26_102429, A0A4R3MDU7)
  gamma-L-glutamyl-L-cysteine + glycine + ATP = glutathione + ADP + phosphate + H(+) [RHEA:13557]

Pathway: glutathione biosynthesis (sulfur metabolism) in Paralcaligenes ureilyticus.
